Clusters of the STRING functional association network
Organism: Cucumis sativus

Mixed, incl. Phosphatidate phosphatase activity, and Transcription factor bHLH95-like, basic helix-loop-helix domain: Csa_6G062300, Csa_4G664250, Csa_3G020600, Csa_1G009790, Csa_1G612950
Mixed, incl. GROWING PLUS-END TRACKING 1/2, and 25S rRNA (uridine-N(3))-methyltransferase BMT5-like: Csa_6G298490, Csa_6G510860, Csa_5G497010, Csa_3G872160, Csa_2G423580
Respiratory chain complex II assembly, and NAD biosynthetic process: Csa_6G076790, Csa_5G139490, Csa_5G524850, Csa_5G645100, Csa_5G649345, Csa_2G072460, Csa_1G047450
WRKY domain, and Expansin: Csa_7G027840, Csa_7G043020, Csa_6G146950, Csa_6G190340, Csa_6G363560, Csa_6G327430, Csa_6G051480, WRKY43, Csa_6G366370, Csa_6G486960, Csa_6G448160, Csa_6G495860, WRKY34, Csa_5G264280, Csa_5G128240, Csa_5G173530, Csa_5G635450, Csa_5G604930, Csa_5G606870, Csa_5G636630, Csa_4G092960, Csa_4G050130, Csa_4G296160, Csa_4G296100, Csa_3G116700, Csa_3G121060, Csa_3G180265, Csa_3G168410, Csa_3G117420, Csa_3G627690, Csa_3G751430, Csa_3G822170, Csa_3G710230, WRKY54, Csa_2G382660, Csa_1G009820, Csa_1G015590, Csa_1G033320, Csa_1G045480, Csa_1G009580, Csa_2G406060, Csa_1G522540, WRKY5, WRKY6, WRKY9, WRKY14, WRKY25, WRKY37, WRKY52
WRKY domain, and Expansin: Csa_6G146950, Csa_6G190340, Csa_6G363560, Csa_6G327430, Csa_6G051480, WRKY43, Csa_6G366370, Csa_6G486960, Csa_6G448160, Csa_6G495860, WRKY34, Csa_5G264280, Csa_5G128240, Csa_5G604930, Csa_5G606870, Csa_5G636630, Csa_4G092960, Csa_4G050130, Csa_4G296160, Csa_4G296100, Csa_3G121060, Csa_3G180265, Csa_3G168410, Csa_3G117420, Csa_3G627690, Csa_3G751430, Csa_3G822170, WRKY54, Csa_2G382660, Csa_1G009820, Csa_1G033320, Csa_1G045480, Csa_2G406060, Csa_1G522540, WRKY5, WRKY6, WRKY9, WRKY14, WRKY37, WRKY52
WRKY domain, and Expansin: Csa_6G146950, Csa_6G190340, Csa_6G363560, Csa_6G327430, Csa_6G051480, WRKY43, Csa_6G366370, Csa_6G486960, Csa_6G448160, WRKY34, Csa_5G264280, Csa_5G604930, Csa_5G606870, Csa_5G636630, Csa_4G092960, Csa_4G296160, Csa_4G296100, Csa_3G121060, Csa_3G180265, Csa_3G168410, Csa_3G627690, Csa_3G751430, Csa_3G822170, WRKY54, Csa_2G382660, Csa_1G009820, Csa_1G033320, Csa_1G045480, Csa_1G522540, WRKY5, WRKY6, WRKY9, WRKY14, WRKY37, WRKY52
WRKY domain, and Domain in transcription factors and synapse-associated proteins: Csa_6G146950, Csa_6G363560, Csa_6G327430, WRKY43, Csa_6G486960, Csa_6G448160, WRKY34, Csa_5G264280, Csa_5G604930, Csa_5G606870, Csa_4G092960, Csa_4G296160, Csa_3G121060, Csa_3G627690, WRKY54, Csa_2G382660, Csa_1G045480, WRKY14, WRKY37, WRKY52
WRKY domain, and Viral life cycle: Csa_6G146950, Csa_6G363560, WRKY43, Csa_6G486960, WRKY34, Csa_5G264280, Csa_5G604930, Csa_3G627690, WRKY54, Csa_2G382660, WRKY52
Mixed, incl. Viral life cycle, and Positive regulation of cell differentiation: Csa_6G146950, WRKY43, Csa_6G486960, Csa_5G264280, Csa_3G627690, WRKY52
Domain in transcription factors and synapse-associated proteins, and WRKY domain: Csa_6G327430, Csa_5G606870, Csa_4G092960, Csa_1G045480, WRKY37
Expansin, and Zn-cluster domain: Csa_6G190340, Csa_6G366370, Csa_5G636630, Csa_4G296100, Csa_3G180265, Csa_3G168410, Csa_3G751430, Csa_3G822170, Csa_1G009820, Csa_1G033320, Csa_1G522540, WRKY5, WRKY9
Zn-cluster domain, and Expansin: Csa_6G190340, Csa_4G296100, Csa_3G180265, Csa_3G751430, Csa_1G522540, WRKY5, WRKY9
Domain in transcription factors and synapse-associated proteins, and WRKY domain: Csa_7G043020, Csa_5G173530, Csa_3G710230, Csa_1G015590, Csa_1G009580
Mixed, incl. Glycoside hydrolase, family 19, and WRKY domain: Csa_7G049140, Csa_7G071700, Csa_7G372910, Csa_6G092010, Csa_7G449460, Csa_6G079750, Csa_6G366400, Csa_6G509030, Csa_6G538610, Csa_5G150400, Csa_5G641610, Csa_4G011770, Csa_4G017110, Csa_4G001960, Csa_4G181200, Csa_3G019390, Csa_4G641690, Csa_3G119700, Csa_3G142960, Csa_3G250900, WRKY21, Csa_3G166220, Csa_3G847090, Csa_2G010380, Csa_3G852460, Csa_2G011500, Csa_2G147920, WRKY12, Csa_1G072450, Csa_1G294020, Csa_1G657480, Csa_1G561370, WRKY49, WRKY50
Mixed, incl. WAX2 C-terminal domain, and WRKY domain: Csa_7G071700, Csa_6G092010, Csa_6G079750, Csa_5G641610, Csa_4G011770, Csa_4G181200, Csa_3G019390, Csa_4G641690, Csa_3G119700, WRKY21, Csa_3G852460, Csa_2G011500, Csa_2G147920, WRKY12, Csa_1G294020, Csa_1G657480, Csa_1G561370, WRKY49, WRKY50
Mixed, incl. WRKY domain, and Positive regulation of auxin mediated signaling pathway: Csa_6G092010, Csa_5G641610, Csa_4G011770, Csa_4G181200, Csa_3G019390, Csa_4G641690, Csa_3G119700, WRKY21, Csa_3G852460, WRKY12, Csa_1G561370, WRKY50
Mixed, incl. Regulation of stomatal movement, and K-box region: Csa_4G181200, Csa_3G019390, Csa_3G852460, WRKY12, Csa_1G561370
WAX2 C-terminal domain, and Sinapyl alcohol dehydrogenase activity: Csa_7G071700, Csa_6G079750, Csa_2G011500, Csa_2G147920, Csa_1G294020
Mixed, incl. Glycoside hydrolase, family 19, and RelA/SpoT: Csa_7G049140, Csa_7G372910, Csa_7G449460, Csa_6G366400, Csa_6G509030, Csa_6G538610, Csa_5G150400, Csa_4G017110, Csa_4G001960, Csa_3G142960, Csa_3G250900, Csa_3G166220, Csa_3G847090, Csa_2G010380, Csa_1G072450
Mixed, incl. S1/P1 nuclease, and Barwin, conserved site: Csa_7G049140, Csa_7G372910, Csa_6G366400, Csa_5G150400, Csa_3G142960, Csa_3G250900, Csa_3G166220, Csa_3G847090, Csa_2G010380, Csa_1G072450
Mixed, incl. S1/P1 nuclease, and Barwin, conserved site: Csa_7G372910, Csa_3G250900, Csa_3G166220, Csa_2G010380, Csa_1G072450
Mixed, incl. Regulation of membrane lipid metabolic process, and Transcription factor bHLH92/bHLH041-like: Csa_7G395820, Csa_6G120400, Csa_6G120140, Csa_6G120390, Csa_6G120015, Csa_6G486790, Csa_5G269890, Csa_4G012390, Csa_4G051470, Csa_5G609620, Csa_4G285760, Csa_4G304750, Csa_4G285770, Csa_4G658620, Csa_3G357110, Csa_3G736670, Csa_2G000420, Csa_2G193320, Csa_2G369200, Csa_1G033130, Csa_1G033140, Csa_1G425940, Csa_1G033160, Csa_1G269350, Csa_1G595890, Csa_1G477540, Csa_1G701990, Csa_1G589140, WRKY47, GRX1
Mixed, incl. Transcription factor bHLH92/bHLH041-like, and Glutathione S-transferase, C-terminal domain: Csa_7G395820, Csa_6G486790, Csa_5G269890, Csa_4G012390, Csa_4G051470, Csa_5G609620, Csa_4G285760, Csa_4G304750, Csa_4G285770, Csa_3G357110, Csa_3G736670, Csa_2G000420, Csa_2G193320, Csa_2G369200, Csa_1G033130, Csa_1G033140, Csa_1G033160, Csa_1G269350, Csa_1G595890, Csa_1G477540, Csa_1G701990, Csa_1G589140, WRKY47, GRX1
Mixed, incl. Transcription factor bHLH92/bHLH041-like, and NADH:flavin oxidoreductase/NADH oxidase, N-terminal: Csa_6G486790, Csa_5G269890, Csa_4G012390, Csa_4G051470, Csa_5G609620, Csa_3G357110, Csa_2G000420, Csa_2G193320, Csa_2G369200, Csa_1G269350, Csa_1G595890, Csa_1G477540, Csa_1G589140, WRKY47
Transcription factor bHLH92/bHLH041-like, and Transcription factor AIG1-like: Csa_2G000420, Csa_2G193320, Csa_2G369200, Csa_1G269350, Csa_1G477540
Mixed, incl. Response to ozone, and WRKY domain: Csa_6G486790, Csa_4G012390, Csa_4G051470, Csa_5G609620, Csa_3G357110, WRKY47
Mixed, incl. Glutathione S-transferase, C-terminal domain, and Glutathione S-transferase Omega/GSH: Csa_7G395820, Csa_4G285760, Csa_4G304750, Csa_4G285770, Csa_3G736670, Csa_1G033130, Csa_1G033140, Csa_1G033160, Csa_1G701990, GRX1
Mixed, incl. Glutathione S-transferase Omega/GSH, and Glutathione binding: Csa_7G395820, Csa_4G304750, Csa_1G033130, Csa_1G701990, GRX1
Mitochondrial transcription initiation: Csa_6G504600, Csa_5G607420, Csa_5G642180, Csa_4G377170, Csa_2G036610, Csa_1G679560
Protein patched/dispatched, and Regulation of membrane lipid metabolic process: Csa_6G120400, Csa_6G120140, Csa_6G120390, Csa_4G658620, Csa_1G425940
Mostly uncharacterized, incl. Cytochrome b6f complex assembly, and Biopterin transporter family: Csa_7G045570, Csa_7G234110, Csa_7G041910, Csa_7G390120, Csa_7G337600, Csa_7G232510, Csa_7G234100, Csa_7G239000, Csa_7G407670, Csa_7G427090, Csa_6G042440, Csa_7G398190, Csa_6G091330, Csa_6G362410, Csa_6G446520, Csa_5G021310, Csa_6G513480, Csa_5G598040, Csa_5G603980, Csa_5G580640, Csa_5G464810, Csa_5G608270, Csa_5G598700, Csa_5G604910, Csa_4G047350, Csa_4G291920, Csa_4G334660, Csa_4G442580, Csa_4G097640, Csa_4G365550, Csa_4G646010, Csa_3G006590, Csa_3G146530, Csa_3G119840, Csa_3G047830, Csa_3G146540, Csa_3G073290, Csa_3G182230, Csa_3G585860, Csa_3G178520, Csa_3G180340, Csa_3G233470, Csa_3G778420, Csa_2G271400, Csa_2G350260, Csa_2G213970, Csa_1G025200, Csa_2G360630, Csa_2G382740, Csa_1G043030, Csa_1G032470, Csa_1G181310, Csa_1G014380, Csa_1G534760, Csa_1G256760, Csa_1G695400, Csa_1G580220
Mostly uncharacterized, incl. Biopterin transporter family, and Protein CHAPERONE-LIKE PROTEIN OF POR1-like: Csa_7G045570, Csa_7G234110, Csa_7G041910, Csa_7G390120, Csa_7G337600, Csa_7G232510, Csa_7G234100, Csa_7G407670, Csa_7G427090, Csa_6G042440, Csa_6G091330, Csa_5G021310, Csa_5G598040, Csa_5G580640, Csa_5G608270, Csa_5G598700, Csa_5G604910, Csa_4G047350, Csa_4G291920, Csa_4G334660, Csa_4G442580, Csa_4G097640, Csa_4G365550, Csa_4G646010, Csa_3G006590, Csa_3G146530, Csa_3G119840, Csa_3G047830, Csa_3G146540, Csa_3G182230, Csa_3G585860, Csa_3G178520, Csa_2G271400, Csa_2G350260, Csa_2G213970, Csa_2G360630, Csa_2G382740, Csa_1G043030, Csa_1G032470, Csa_1G181310, Csa_1G014380, Csa_1G256760, Csa_1G695400, Csa_1G580220
Mixed, incl. Biopterin transporter family, and Protein CHAPERONE-LIKE PROTEIN OF POR1-like: Csa_7G045570, Csa_7G234110, Csa_7G390120, Csa_7G337600, Csa_7G232510, Csa_7G234100, Csa_7G407670, Csa_6G091330, Csa_5G021310, Csa_5G598040, Csa_5G580640, Csa_5G608270, Csa_5G598700, Csa_5G604910, Csa_4G047350, Csa_4G291920, Csa_4G334660, Csa_4G442580, Csa_4G097640, Csa_4G365550, Csa_4G646010, Csa_3G006590, Csa_3G146530, Csa_3G119840, Csa_3G047830, Csa_3G146540, Csa_3G182230, Csa_3G178520, Csa_2G271400, Csa_2G350260, Csa_2G213970, Csa_2G360630, Csa_2G382740, Csa_1G043030, Csa_1G181310, Csa_1G014380, Csa_1G256760, Csa_1G695400, Csa_1G580220
Mixed, incl. Biopterin transporter family, and Protein CHAPERONE-LIKE PROTEIN OF POR1-like: Csa_7G234110, Csa_7G390120, Csa_7G232510, Csa_7G234100, Csa_7G407670, Csa_5G021310, Csa_5G580640, Csa_5G604910, Csa_4G047350, Csa_4G291920, Csa_4G334660, Csa_4G442580, Csa_4G097640, Csa_4G365550, Csa_4G646010, Csa_3G006590, Csa_3G146530, Csa_3G119840, Csa_3G146540, Csa_3G182230, Csa_3G178520, Csa_2G271400, Csa_2G213970, Csa_2G360630, Csa_2G382740, Csa_1G043030, Csa_1G014380, Csa_1G256760, Csa_1G695400, Csa_1G580220
Mixed, incl. Protein CHAPERONE-LIKE PROTEIN OF POR1-like, and Protein of unknown function DUF3531: Csa_7G390120, Csa_7G407670, Csa_5G021310, Csa_5G580640, Csa_5G604910, Csa_4G047350, Csa_4G291920, Csa_4G334660, Csa_4G097640, Csa_3G119840, Csa_3G182230, Csa_2G271400, Csa_2G213970, Csa_2G360630, Csa_2G382740, Csa_1G043030, Csa_1G014380, Csa_1G256760, Csa_1G695400, Csa_1G580220
Mixed, incl. Protein CHAPERONE-LIKE PROTEIN OF POR1-like, and Protein CURVATURE THYLAKOID 1: Csa_7G407670, Csa_5G604910, Csa_4G047350, Csa_4G334660, Csa_4G097640, Csa_3G119840, Csa_2G271400, Csa_1G043030, Csa_1G014380, Csa_1G256760, Csa_1G695400, Csa_1G580220
Protein CHAPERONE-LIKE PROTEIN OF POR1-like, and Protein of unknown function DUF3531: Csa_4G047350, Csa_4G097640, Csa_2G271400, Csa_1G695400, Csa_1G580220
Mixed, incl. Photosynthesis affected mutant 68, and Chaperonin-like RbcX: Csa_7G390120, Csa_5G021310, Csa_4G291920, Csa_3G182230, Csa_2G213970, Csa_2G382740
Biopterin transporter family: Csa_7G234110, Csa_7G234100, Csa_4G646010, Csa_3G146530, Csa_3G146540
Mixed, incl. Type II CAAX prenyl endopeptidase Rce1-like, and PsbP: Csa_7G337600, Csa_6G091330, Csa_5G608270, Csa_2G350260, Csa_1G181310
